A KEGG organism pathway
Organism: Balearica regulorum gibbericeps (East African grey crowned-crane) (Eukaryotes > Animals > Birds > other Neoaves)
Genes are placed on KEGG's reference pathway by orthology. The organism may not use every step.

Reaction sequence 1 (genes listed for only part of it):
(1) L-Lysine => N6-(L-1,3-Dicarboxypropyl)-L-lysine. N6-(L-1,3-Dicarboxypropyl)-L-lysine + NADP+ + H2O <=> L-Lysine + 2-Oxoglutarate + NADPH + H+ (R00716, EC 1.5.1.8). Catalysed by alpha-aminoadipic semialdehyde synthase: AASS (104636344).
(2) N6-(L-1,3-Dicarboxypropyl)-L-lysine <=> L-2-Aminoadipate 6-semialdehyde. N6-(L-1,3-Dicarboxypropyl)-L-lysine + NAD+ + H2O <=> L-Glutamate + L-2-Aminoadipate 6-semialdehyde + NADH + H+ (R02313, EC 1.5.1.9). Catalysed by alpha-aminoadipic semialdehyde synthase: AASS.
(3) L-2-Aminoadipate 6-semialdehyde => L-2-Aminoadipate. L-2-Aminoadipate 6-semialdehyde + NAD+ + H2O <=> L-2-Aminoadipate + NADH + H+ (R03102, EC 1.2.1.31). Catalysed by aldehyde dehydrogenase family 7 member A1: ALDH7A1 (104643526). Alternatively: L-2-Aminoadipate 6-semialdehyde + NADP+ + H2O <=> L-2-Aminoadipate + NADPH + H+ (R03103, EC 1.2.1.31). Catalysed by aldehyde dehydrogenase family 7 member A1: ALDH7A1.
(4) L-2-Aminoadipate <=> 2-Oxoadipate. L-2-Aminoadipate + 2-Oxoglutarate <=> 2-Oxoadipate + L-Glutamate (R01939, EC 2.6.1.39). Catalysed by kynurenine/2-aminoadipate aminotransferase: AADAT (104632416).
(5) 2-Oxoadipate + Enzyme N6-(lipoyl)lysine => [Dihydrolipoyllysine-residue succinyltransferase] S-glutaryldihydrolipoyllysine. 2-Oxoadipate + Enzyme N6-(lipoyl)lysine <=> [Dihydrolipoyllysine-residue succinyltransferase] S-glutaryldihydrolipoyllysine + CO2 (R01940, EC 1.2.4.-). Catalysed by 2-oxoadipate dehydrogenase E1 component: DHTKD1 (104629106). Alternatively: 2-Oxoadipate + Thiamin diphosphate <=> 4-Carboxy-1-hydroxybutyryl-ThPP + CO2 (R13166, EC 1.2.4.-). Catalysed by 2-oxoadipate dehydrogenase E1 component: DHTKD1. Then: 4-Carboxy-1-hydroxybutyryl-ThPP + Enzyme N6-(lipoyl)lysine <=> [Dihydrolipoyllysine-residue succinyltransferase] S-glutaryldihydrolipoyllysine + Thiamin diphosphate (R13167, EC 1.2.4.-). Catalysed by 2-oxoadipate dehydrogenase E1 component: DHTKD1.
(6) [Dihydrolipoyllysine-residue succinyltransferase] S-glutaryldihydrolipoyllysine => Glutaryl-CoA. Glutaryl-CoA + Enzyme N6-(dihydrolipoyl)lysine <=> CoA + [Dihydrolipoyllysine-residue succinyltransferase] S-glutaryldihydrolipoyllysine (R02571, EC 2.3.1.61). Catalysed by 2-oxoglutarate dehydrogenase E2 component (dihydrolipoamide succinyltransferase): DLST (104640838).
Alternative to steps 5-6: 2-Oxoadipate => Glutaryl-CoA. 2-Oxoadipate + CoA + NAD+ <=> Glutaryl-CoA + CO2 + NADH + H+ (R01933, EC 1.2.1.-). Catalysed by dihydrolipoyl dehydrogenase: DLD (104638967); 2-oxoglutarate dehydrogenase E2 component (dihydrolipoamide succinyltransferase): DLST; 2-oxoadipate dehydrogenase E1 component: DHTKD1.
(7) New starting compound: Enzyme N6-(dihydrolipoyl)lysine => Enzyme N6-(lipoyl)lysine. Enzyme N6-(dihydrolipoyl)lysine + NAD+ <=> Enzyme N6-(lipoyl)lysine + NADH + H+ (R07618, EC 1.8.1.4). Catalysed by dihydrolipoyl dehydrogenase: DLD.
(8) From the product of step 6: Glutaryl-CoA => Crotonoyl-CoA. Reaction R02488. No gene is listed for this step.
(9) Crotonoyl-CoA => (S)-3-Hydroxybutanoyl-CoA. (S)-3-Hydroxybutanoyl-CoA <=> Crotonoyl-CoA + H2O (R03026, EC 4.2.1.17). Catalysed by enoyl-CoA hydratase / 3-hydroxyacyl-CoA dehydrogenase / 3,2-trans-enoyl-CoA isomerase: EHHADH (104634099); enoyl-CoA hydratase / long-chain 3-hydroxyacyl-CoA dehydrogenase: HADHA (104638864).
(10) (S)-3-Hydroxybutanoyl-CoA <=> Acetoacetyl-CoA. (S)-3-Hydroxybutanoyl-CoA + NAD+ <=> Acetoacetyl-CoA + NADH + H+ (R01975, EC 1.1.1.35). Catalysed by 3-hydroxyacyl-CoA dehydrogenase: HADH (104637925); enoyl-CoA hydratase / 3-hydroxyacyl-CoA dehydrogenase / 3,2-trans-enoyl-CoA isomerase: EHHADH.

Further reactions:
Acetoacetyl-CoA => Acetyl-CoA. 2 Acetyl-CoA <=> CoA + Acetoacetyl-CoA (R00238, EC 2.3.1.9). Catalysed by acetyl-CoA C-acetyltransferase: ACAT1 (104630364), ACAT2 (104629977).
Protein lysine => Procollagen 5-hydroxy-L-lysine. Protein lysine + 2-Oxoglutarate + Oxygen <=> Procollagen 5-hydroxy-L-lysine + Succinate + CO2 (R03376, EC 1.14.11.4). Catalysed by procollagen-lysine,2-oxoglutarate 5-dioxygenase 1: PLOD1 (104635865); procollagen-lysine,2-oxoglutarate 5-dioxygenase 2: 104643113, PLOD2 (104635116).
Procollagen 5-hydroxy-L-lysine => 5-(D-Galactosyloxy)-L-lysine-procollagen. UDP-alpha-D-galactose + Procollagen 5-hydroxy-L-lysine <=> UDP + 5-(D-Galactosyloxy)-L-lysine-procollagen (R03380, EC 2.4.1.50). Catalysed by collagen beta-1,O-galactosyltransferase: COLGALT2 (104630417).
L-Hydroxylysine => 5-Phosphooxy-L-lysine. GTP + L-Hydroxylysine <=> GDP + 5-Phosphooxy-L-lysine (R03378, EC 2.7.1.81). Catalysed by hydroxylysine kinase: HYKK (104629213).
5-Phosphooxy-L-lysine => L-2-Aminoadipate 6-semialdehyde. 5-Phosphooxy-L-lysine + H2O <=> L-2-Aminoadipate 6-semialdehyde + Ammonia + Orthophosphate (R10270, EC 4.2.3.134). Catalysed by 5-phosphonooxy-L-lysine phospho-lyase: PHYKPL (104630615).
Protein lysine => Protein N6-methyl-L-lysine. Protein lysine + S-Adenosyl-L-methionine <=> Protein N6-methyl-L-lysine + S-Adenosyl-L-homocysteine (R03875, EC 2.1.1.354, 2.1.1.355, 2.1.1.356, 2.1.1.357, 2.1.1.359, 2.1.1.360, 2.1.1.361, 2.1.1.364, 2.1.1.367, 2.1.1.370, 2.1.1.371, 2.1.1.60). Catalysed by [histone H3]-lysine9 N-methyltransferase (ecotropic virus integration site 1 protein): MECOM (104638097); [histone H3]-lysine4 N-trimethyltransferase ASH1L: 104637573; [histone H3]-lysine4 N-trimethyltransferase MLL1: KMT2A (104636978); [histone H3]-lysine4 N-trimethyltransferase MLL3: KMT2C (104636206); [histone H3]-lysine9 N-trimethyltransferase SUV39H: SUV39H2 (104630351); [histone H3]-lysine9 N-trimethyltransferase EHMT: EHMT1 (104640884); [histone H3]-lysine4 N-trimethyltransferase SETD1: SETD1B (104629600); [histone H3]-lysine36 N-trimethyltransferase: SETD2 (104641398); [histone H3]-lysine36 N-dimethyltransferase NSD2: NSD2 (104633308); [histone H3]-lysine4 N-dimethyltransferase / [histone H3]-lysine27 N-dimethyltransferase: NSD3 (104638549); [histone H3]-lysine4/36 N-trimethyltransferase SMYD: SMYD2 (104635877), SMYD1 (104635781); [histone H3]-lysine79 N-trimethyltransferase: DOT1L (104642520); [histone H4]-lysine20 N-methyltransferase SETD8: KMT5A (104635738); [histone H3]-lysine27 N-trimethyltransferase EZH2: EZH2 (104633949); [histone H3]-lysine4 N-methyltransferase: SETD7 (104633114); [histone H3]-lysine9 N-trimethyltransferase PRDM2: PRDM2 (104630641); [histone H3]-lysine36 N-dimethyltransferase SETMAR: 104635093; [histone H3]-lysine36 N-dimethyltransferase NSD1: NSD1 (104643598); [histone H3]-lysine27 N-trimethyltransferase EZH1: EZH1 (104641591); [histone H3]-lysine9 N-trimethyltransferase SETDB2: SETDB2 (104640992); calmodulin-lysine N-methyltransferase: CAMKMT (104639979); [histone H4]-lysine20 N-methyltransferase PRDM6: PRDM6 (104638597); [histone H3]-lysine9 N-methyltransferase: PRDM16 (104634351).
Protein N6-methyl-L-lysine => Protein N6,N6-dimethyl-L-lysine. S-Adenosyl-L-methionine + Protein N6-methyl-L-lysine <=> S-Adenosyl-L-homocysteine + Protein N6,N6-dimethyl-L-lysine (R04866, EC 2.1.1.354, 2.1.1.355, 2.1.1.356, 2.1.1.357, 2.1.1.359, 2.1.1.360, 2.1.1.362, 2.1.1.370, 2.1.1.371, 2.1.1.60). Catalysed by [histone H3]-lysine4 N-trimethyltransferase ASH1L: 104637573; [histone H3]-lysine4 N-trimethyltransferase MLL1: KMT2A; [histone H3]-lysine4 N-trimethyltransferase MLL3: KMT2C; [histone H3]-lysine9 N-trimethyltransferase SUV39H: SUV39H2; [histone H3]-lysine9 N-trimethyltransferase EHMT: EHMT1; [histone H3]-lysine4 N-trimethyltransferase SETD1: SETD1B; [histone H3]-lysine36 N-trimethyltransferase: SETD2; [histone H3]-lysine36 N-dimethyltransferase NSD2: NSD2; [histone H3]-lysine4 N-dimethyltransferase / [histone H3]-lysine27 N-dimethyltransferase: NSD3; [histone H3]-lysine4/36 N-trimethyltransferase SMYD: SMYD2, SMYD1; [histone H3]-lysine79 N-trimethyltransferase: DOT1L; [histone H4]-N-methyl-L-lysine20 N-methyltransferase: KMT5B (104631869); [histone H3]-lysine27 N-trimethyltransferase EZH2: EZH2; [histone H3]-lysine9 N-trimethyltransferase PRDM2: PRDM2; [histone H3]-lysine36 N-dimethyltransferase SETMAR: 104635093; [histone H3]-lysine36 N-dimethyltransferase NSD1: NSD1; [histone H3]-lysine27 N-trimethyltransferase EZH1: EZH1; [histone H3]-lysine9 N-trimethyltransferase SETDB2: SETDB2; calmodulin-lysine N-methyltransferase: CAMKMT.
Protein N6,N6-dimethyl-L-lysine => Protein N6,N6,N6-trimethyl-L-lysine. S-Adenosyl-L-methionine + Protein N6,N6-dimethyl-L-lysine <=> S-Adenosyl-L-homocysteine + Protein N6,N6,N6-trimethyl-L-lysine (R04867, EC 2.1.1.354, 2.1.1.355, 2.1.1.356, 2.1.1.359, 2.1.1.360, 2.1.1.366, 2.1.1.60). Catalysed by [histone H3]-lysine4 N-trimethyltransferase ASH1L: 104637573; [histone H3]-lysine4 N-trimethyltransferase MLL1: KMT2A; [histone H3]-lysine4 N-trimethyltransferase MLL3: KMT2C; [histone H3]-lysine9 N-trimethyltransferase SUV39H: SUV39H2; [histone H3]-lysine9 N-trimethyltransferase EHMT: EHMT1; [histone H3]-N6,N6-dimethyl-lysine9 N-methyltransferase: SETDB1 (104638314); [histone H3]-lysine4 N-trimethyltransferase SETD1: SETD1B; [histone H3]-lysine36 N-trimethyltransferase: SETD2; [histone H3]-lysine36 N-dimethyltransferase NSD2: NSD2; [histone H3]-lysine4 N-dimethyltransferase / [histone H3]-lysine27 N-dimethyltransferase: NSD3; [histone H3]-lysine4/36 N-trimethyltransferase SMYD: SMYD2, SMYD1; [histone H3]-lysine79 N-trimethyltransferase: DOT1L; [histone H3]-lysine27 N-trimethyltransferase EZH2: EZH2; [histone H3]-lysine9 N-trimethyltransferase PRDM2: PRDM2; [histone H3]-lysine36 N-dimethyltransferase NSD1: NSD1; [histone H3]-lysine27 N-trimethyltransferase EZH1: EZH1; [histone H3]-lysine9 N-trimethyltransferase SETDB2: SETDB2; calmodulin-lysine N-methyltransferase: CAMKMT.
N6,N6,N6-Trimethyl-L-lysine => (3S)-3-Hydroxy-N6,N6,N6-trimethyl-L-lysine. N6,N6,N6-Trimethyl-L-lysine + 2-Oxoglutarate + Oxygen <=> (3S)-3-Hydroxy-N6,N6,N6-trimethyl-L-lysine + Succinate + CO2 (R03451, EC 1.14.11.8). Catalysed by trimethyllysine dioxygenase: TMLHE (104639213).
4-Trimethylammoniobutanal => 4-Trimethylammoniobutanoate. 4-Trimethylammoniobutanal + NAD+ + H2O <=> 4-Trimethylammoniobutanoate + NADH + H+ (R03283, EC 1.2.1.3, 1.2.1.47). Catalysed by aldehyde dehydrogenase (NAD+): ALDH2 (104637440); aldehyde dehydrogenase family 9 member A1: ALDH9A1 (104630005); aldehyde dehydrogenase family 7 member A1: ALDH7A1.
4-Trimethylammoniobutanoate => Carnitine. 4-Trimethylammoniobutanoate + 2-Oxoglutarate + Oxygen <=> Carnitine + Succinate + CO2 (R02397, EC 1.14.11.1). Catalysed by gamma-butyrobetaine dioxygenase: BBOX1 (104639141).

Compounds on the reference map, across all species:
Acetyl-CoA; 2-Oxoglutarate; Glycine; Succinate; L-Lysine; Thiamin diphosphate; Butanoyl-CoA; Acetoacetate; 2-Oxoadipate; Acetoacetyl-CoA; L-Pipecolate; 5-Aminopentanoate; N6-(L-1,3-Dicarboxypropyl)-L-lysine; (S)-2,3,4,5-Tetrahydropyridine-2-carboxylate; Carnitine; Glutarate; Glutaryl-CoA; D-Lysine; Crotonoyl-CoA; L-2-Aminoadipate; 5-Aminopentanamide; (R)-2-Hydroxyglutarate; (3S)-3,6-Diaminohexanoate; (S)-3-Hydroxybutanoyl-CoA; 4-Trimethylammoniobutanal; 4-Trimethylammoniobutanoate; (3S,5S)-3,5-Diaminohexanoate; Procollagen 5-hydroxy-L-lysine; (3S)-3-Hydroxy-N6,N6,N6-trimethyl-L-lysine; Cadaverine; Protein lysine; N6-Acetyl-L-lysine; 5-Acetamidopentanoate; (S)-2-Hydroxyglutarate; 6-Amino-2-oxohexanoate; 5-Oxopentanoate; 5-Phosphooxy-L-lysine; (S)-5-Amino-3-oxohexanoic acid; N6,N6,N6-Trimethyl-L-lysine; D-Lysopine; L-2-Aminoadipate 6-semialdehyde; Delta1-Piperideine-2-carboxylate; 5-(D-Galactosyloxy)-L-lysine-procollagen; (2R,5S)-2,5-Diaminohexanoate; L-3-Aminobutyryl-CoA; Protein N6-methyl-L-lysine; Protein N6,N6-dimethyl-L-lysine; Protein N6,N6,N6-trimethyl-L-lysine; 6-Acetamido-2-oxohexanoate; 2-Amino-5-oxohexanoate; [Dihydrolipoyllysine-residue succinyltransferase] S-glutaryldihydrolipoyllysine; 5-Aminopentanal; Enzyme N6-(lipoyl)lysine; Enzyme N6-(dihydrolipoyl)lysine; L-Hydroxylysine; 4-Carboxy-1-hydroxybutyryl-ThPP

The pathway described above: Lysine degradation - Balearica regulorum gibbericeps (East African grey crowned-crane)
KEGG pathway breg00310
Class: Metabolism > Amino acid metabolism

Related pathways:
Citrate cycle (TCA cycle); Biotin metabolism
